# Protein translocation > chloroplast > inner envelope TIC translocation system > regulatory factor (Tic22)

Organism: Helianthus annuus
Source: MapMan bin assignment (PLAZA 5.0)

Genes assigned to this bin (2):
- HanXRQChr09g0267661
- HanXRQChr14g0436511

Identifier: 23.1.3.6
Parent bin: Protein translocation > chloroplast > inner envelope TIC translocation system
